Organism: Malus domestica
Source: MapMan bin assignment (PLAZA 5.0)

Genes assigned to this bin (2):
- MD13G1164300
- MD16G1164100

MapMan bin: Lipid metabolism > lipid degradation > fatty acid degradation > alternative beta-oxidation > monofunctionial hydroxyacyl-CoA dehydrogenase
Identifier: 5.7.3.3.2
Parent bin: Lipid metabolism > lipid degradation > fatty acid degradation > alternative beta-oxidation
